Organism: Chlamydomonas reinhardtii
Source: ChlamyCyc 9.0 (computationally predicted pathway/genome database)

Steps:
1. arsenate + a reduced glutaredoxin + H+ => arsenite + an oxidized glutaredoxin + H2O (EC 1.20.4.1)
   enzyme: cytoplasmic arsenate reductase, encoded by Cre07.g352550, Cre07.g354301, Cre05.g247400, Cre01.g024850; evidence: computational
   enzyme: cytoplasmic arsenate reductase, encoded by CrACR2.1; evidence: experimental, PMID 22125913
2. arsenite [in] + H2O [in] + ATP [in] => arsenite [out] + phosphate [in] + ADP [in] + H+ [in] (EC 7.3.2.h)
   no enzyme is linked to this step in the database

Genes (5): Cre07.g352550, Cre07.g354301, Cre05.g247400, CrACR2, Cre01.g024850

The pathway described above is: arsenate detoxification II (glutaredoxin)

Identifier: PWY-4621
Pathway class: Arsenate Detoxification
Linked pathways: arsenite -> arsenite [in] + H2O [in] + ATP [in] => arsenite [out] + phosphate [in] + ADP [in] + H+ [in]
Evidence: experimental
References: PMID 22125913

Summary:
General Background

While the jury is still out about whether Napoleon Bonaparte died of arsenic poisoning or cancer [PMID 367316, 6750413], it is agreed by all that arsenic is a potent toxicant. Indeed, the results of exposure to high arsenic concentration in drinking water in West Bengal, India, and Bangladesh are considered by some to be the worst public health disaster in recent history [PMID 15276412]. The form of arsenic influences the type and severity of toxicity. Arsenate (AsV) is a structural analog of phosphate, and inhibits phosphorylation processes. For example, ADP-arsenate spontaneously hydrolyzes, resulting in uncoupling of oxidative phosphorylation [PMID 518594], while arsenite (AsIII) has a very high affinity for thiol groups, and thus binds to and inhibits many key enzymes that have thiol groups in their active sites. In addition, inorganic arsenic is a potent carcinogen [PMID 12505313].

Arsenate enters the cell via the phosphate transport systems, such as the E. coli metal phosphate:H+ symporter PitA and PTS enzyme I systems. Both prokaryotes and eukaryotes reduce intracellular arsenate to arsenite. However, while prokaryotes can pump arsenite out of the cell by using a dedicated pump, multicellular organisms require other means of getting rid of the metal. Certain mammals, including humans, continue by methylating the arsenite to several methylated forms that are excreted from the organism in the urine (see arsenate detoxification I (glutaredoxin)).

About This Pathway

Most microorganisms are able to detoxify arsenic species by pumping them out of the cell. This cytoplasmic detoxification system involves the arsC-encoded cytoplasmic arsenate reductase, which reduces arsenate to arsenite, and an efficient arsenite efflux pump consisting of a two-component ATPase complex. The arsA gene product is a soluble ATPase subunit, while the arsB product is an integral membrane protein. Arsenite is the preferred substrate of ArsB, as well as an activator of ArsA ATPase activity. In many cases arsB and arsC are found in an operon without an arsA gene [PMID 12165430].

ArsC cytoplasmic arsenate reductases are found widely in microbes, and are found in almost all organisms with a genome larger than 2 Mb [PMID 15691908]. There are three different clades of ArsC proteins in bacteria, which share no sequence similarity. The first clade includes the glutathione-glutaredoxin-coupled enzymes, and is found in many Gram-negative bacteria, as well as carried on many plasmids. The second clade consists of glutathione-only dependent enzymes, and is found only in yeast, while the third clade consists of thioredoxin-dependent enzymes, and is found in Gram-positive bacteria, as well as many Gram-negative proteobacteria. In addition, archaebacteria also possess ArsC reductases. The archaeal genes are closest to those of Gram-positive bacteria [PMID 15691908].

Additional pathways describing the metabolism of arsenic include:

arsenate detoxification I (glutaredoxin), arsenate reduction (respiratory), arsenite oxidation I (respiratory)
